CTP biosynthesis via de novo pathway in Tindallia magadiensis

Class: Pyrimidine metabolism. Proteins placed by automatic annotation (unreviewed entries).

Sub-pathway: UDP from UMP (UMPK route)
Step 1 of 1: UMP kinase (EC 2.7.4.22). Genes: pyrH (SAMN05192551_101227, A0A1I3AHQ1)
  UMP + ATP = UDP + ADP [RHEA:24400]

Sub-pathway: CTP from UDP
Step 2 of 2: CTP synthase (glutamine hydrolyzing) (EC 6.3.4.2). Genes: pyrG (SAMN05192551_10399, A0A1I3D0F6)
  UTP + L-glutamine + ATP + H2O = CTP + L-glutamate + ADP + phosphate + 2 H(+) [RHEA:26426]
  UTP + NH4(+) + ATP = CTP + ADP + phosphate + 2 H(+) [RHEA:16597]
  L-glutamine + H2O = L-glutamate + NH4(+) [RHEA:15889]
